Organism: Rattus norvegicus (translated from human by orthology)
Evidence: text mining, prediction, high-throughput screens or automatic expansion of pathway diagrams; not curated as such by hand

Text-mined or predicted regulation:
Transcription factors without a cited paper, each regulates transcription of [this gene product]: Foxa1, Gata3, Tfap2c [PAZAR, DoRothEA confidence D]; Six5 [ENCODE-proximal]

Target: Fam185a
Identifier: A0A8I6AHV7